Type V secretion system in Sulfuricella denitrificans skB26

Genome GCF_000297055.2 (Betaproteobacteria); 2 of 4 orthologous groups present.

- FhaC, Two-partner (type Vb) secretion system  protein, HlyB/FhaC/ShlB/HecB family (COG2831): SCD_RS02065 (WP_009206789.1, 567 aa), SCD_RS13995 (WP_009207410.1, 526 aa)
- TamB, Autotransporter translocation and assembly protein TamB (COG2911): SCD_RS05975 (WP_009206013.1, 1250 aa)
Not found in this genome: Hia (COG5295), EstA (COG5571)
